# RNA processing > RNA surveillance > mRNA deadenylation-dependent decay > mRNA deadenylation > CCR4-NOT complex > deadenylase component CCR4

Organism: Tarenaya hassleriana
Source: MapMan bin assignment (PLAZA 5.0)

Genes assigned to this bin (4):
- THA.LOC104802711
- THA.LOC104820670
- THA.LOC104820825
- THA.LOC104824490

Identifier: 16.4.2.1.2.1
Parent bin: RNA processing > RNA surveillance > mRNA deadenylation-dependent decay > mRNA deadenylation > CCR4-NOT complex
